A KEGG organism pathway
Organism: Erysipelothrix enhydrae (Prokaryotes > Bacteria > other Bacillota > Erysipelothrix)
Projected from a reference pathway through KEGG orthologs, so not all of it need apply to this organism.
Only part of this genome's gene assignments is listed here.

Genes:
* LLS04_04525: family 20 glycosylhydrolase [K12373; EC 3.2.1.52]
* LLS04_06935: family 20 glycosylhydrolase [K12373; EC 3.2.1.52]

Name of this pathway: Other glycan degradation - Erysipelothrix enhydrae
KEGG pathway eeh00511
Class: Metabolism > Glycan biosynthesis and metabolism
